reactive oxygen species degradation

Organism: Fragaria vesca subsp. Vesca
Source: Fvesca_vescaCyc enzyme list, placed on PMN pathways by enzyme name (computationally predicted pathway/genome database)

Identifier: DETOX1-PWY-1
Synonyms: removal of superoxide radicals
Pathway class: Reactive Oxygen Species Degradation
Sub-pathways: superoxide radicals degradation
Evidence in the reference record: computational

Steps:
[superoxide radicals degradation]
1. 2 superoxide + 2 H+ => hydrogen peroxide + dioxygen (EC 1.15.1.1; SUPEROX-DISMUT-RXN; location: periplasm (sensu Gram-negative Bacteria), cytosol)
   enzyme: superoxide dismutase, encoded by FvH4_7g25730, FvH4_3g30620, FvH4_7g26501, FvH4_4g37110, FvH4_6g04231, FvH4_6g12060, FvH4_1g28280
2. 2 hydrogen peroxide => 2 H2O + dioxygen (EC 1.11.1.6, 1.11.1.21; CATAL-RXN; location: periplasm (sensu Gram-negative Bacteria), cytosol)
   enzyme: catalase, encoded by FvH4_5g25260
3. hydrogen peroxide + Fe2+ => hydroxyl radical + OH- + Fe3+ (RXN-12540; spontaneous)
   follows step 1
4. 2 glutathione + hydrogen peroxide => glutathione disulfide + 2 H2O (EC 1.11.1.9; GLUTATHIONE-PEROXIDASE-RXN)
   enzyme: glutathione peroxidase, encoded by FvH4_6g38760, FvH4_2g23900, FvH4_2g41210, FvH4_5g02130, FvH4_5g02140, FvH4_5g02170, FvH4_5g02171, FvH4_6g25700
   follows step 1

Genes (16): FvH4_7g25730, FvH4_3g30620, FvH4_7g26501, FvH4_4g37110, FvH4_6g04231, FvH4_6g12060, FvH4_1g28280, FvH4_5g25260, FvH4_6g38760, FvH4_2g23900, FvH4_2g41210, FvH4_5g02130, FvH4_5g02140, FvH4_5g02170, FvH4_5g02171, FvH4_6g25700
